A KEGG organism pathway
Organism: Sorangium cellulosum So0157-2 (Prokaryotes > Bacteria > Myxococcota > Sorangium)
Genes are placed on KEGG's reference pathway by orthology. The organism may not use every step.

Reaction sequence 1 (genes listed for only part of it):
Step 1: L-Leucine <=> 4-Methyl-2-oxopentanoate. L-Leucine + 2-Oxoglutarate <=> 4-Methyl-2-oxopentanoate + L-Glutamate (R01090, EC 2.6.1.42). Catalysed by branched-chain amino acid aminotransferase: SCE1572_02170, SCE1572_01645, SCE1572_35750.
Step 2: 4-Methyl-2-oxopentanoate + Enzyme N6-(lipoyl)lysine => [Dihydrolipoyllysine-residue (2-methylpropanoyl)transferase] S-(3-methylbutanoyl)dihydrolipoyllysine. Reaction R07601 then R07602. No gene is listed for this step.
Step 3: [Dihydrolipoyllysine-residue (2-methylpropanoyl)transferase] S-(3-methylbutanoyl)dihydrolipoyllysine => 3-Methylbutanoyl-CoA + Enzyme N6-(dihydrolipoyl)lysine. Reaction R04097. No gene is listed for this step.
Step 4: Enzyme N6-(dihydrolipoyl)lysine => Enzyme N6-(lipoyl)lysine. Enzyme N6-(dihydrolipoyl)lysine + NAD+ <=> Enzyme N6-(lipoyl)lysine + NADH + H+ (R07618, EC 1.8.1.4). Catalysed by dihydrolipoyl dehydrogenase: SCE1572_45975.
Step 5: From the product of step 3: 3-Methylbutanoyl-CoA => 3-Methylcrotonyl-CoA. 3-Methylbutanoyl-CoA + FAD <=> 3-Methylcrotonyl-CoA + FADH2 (R04095, EC 1.3.8.4, 1.3.8.7). Catalysed by acyl-CoA dehydrogenase: SCE1572_17460, SCE1572_12180, SCE1572_29495; isovaleryl-CoA dehydrogenase: SCE1572_52215.
Step 6: 3-Methylcrotonyl-CoA => 3-Methylglutaconyl-CoA. ATP + 3-Methylcrotonyl-CoA + HCO3- <=> ADP + Orthophosphate + 3-Methylglutaconyl-CoA (R04138, EC 6.4.1.4). Catalysed by 3-methylcrotonyl-CoA carboxylase alpha subunit: SCE1572_28855.
Step 7: 3-Methylglutaconyl-CoA <=> (S)-3-Hydroxy-3-methylglutaryl-CoA. Reaction R02085. No gene is listed for this step.
Step 8: (S)-3-Hydroxy-3-methylglutaryl-CoA => Acetoacetate. (S)-3-Hydroxy-3-methylglutaryl-CoA <=> Acetyl-CoA + Acetoacetate (R01360, EC 4.1.3.4). Catalysed by hydroxymethylglutaryl-CoA lyase: SCE1572_26090.

Reaction sequence 2:
Step 1: Propanoyl-CoA => (S)-Methylmalonyl-CoA. ATP + Propanoyl-CoA + HCO3- <=> ADP + Orthophosphate + (S)-Methylmalonyl-CoA (R01859, EC 6.4.1.3). Catalysed by propionyl-CoA carboxylase beta subunit: SCE1572_42325.
Step 2: (S)-Methylmalonyl-CoA <=> (R)-Methylmalonyl-CoA. (R)-Methylmalonyl-CoA <=> (S)-Methylmalonyl-CoA (R02765, EC 5.1.99.1). Catalysed by methylmalonyl-CoA/ethylmalonyl-CoA epimerase: SCE1572_16755.
Step 3: (R)-Methylmalonyl-CoA <=> Succinyl-CoA (R00833, EC 5.4.99.2). Catalysed by methylmalonyl-CoA mutase: SCE1572_16760; methylmalonyl-CoA mutase, N-terminal domain: SCE1572_43660; methylmalonyl-CoA mutase, C-terminal domain: SCE1572_10470.

Further reactions:
* (S)-2-Methylbutanoyl-CoA => 2-Methylbut-2-enoyl-CoA. (S)-2-Methylbutanoyl-CoA + Acceptor <=> 2-Methylbut-2-enoyl-CoA + Reduced acceptor (R03172, EC 1.3.8.7). Catalysed by acyl-CoA dehydrogenase: SCE1572_17460, SCE1572_12180, SCE1572_29495.
* 2-Methylbut-2-enoyl-CoA => (2S,3S)-3-Hydroxy-2-methylbutanoyl-CoA. (2S,3S)-3-Hydroxy-2-methylbutanoyl-CoA <=> 2-Methylbut-2-enoyl-CoA + H2O (R04204, EC 4.2.1.17). Catalysed by 3-hydroxyacyl-CoA dehydrogenase / enoyl-CoA hydratase / 3-hydroxybutyryl-CoA epimerase: fadJ (SCE1572_00280).
* (2S,3S)-3-Hydroxy-2-methylbutanoyl-CoA <=> 2-Methylacetoacetyl-CoA. (2S,3S)-3-Hydroxy-2-methylbutanoyl-CoA + NAD+ <=> 2-Methylacetoacetyl-CoA + NADH + H+ (R04203, EC 1.1.1.35). Catalysed by 3-hydroxyacyl-CoA dehydrogenase / enoyl-CoA hydratase / 3-hydroxybutyryl-CoA epimerase: fadJ.
* 2-Methylacetoacetyl-CoA => Propanoyl-CoA + Acetyl-CoA. Propanoyl-CoA + Acetyl-CoA <=> CoA + 2-Methylacetoacetyl-CoA (R00927, EC 2.3.1.16). Catalysed by acetyl-CoA acyltransferase: fadI (SCE1572_00285), SCE1572_43690.
* Acetyl-CoA <=> Acetoacetyl-CoA. 2 Acetyl-CoA <=> CoA + Acetoacetyl-CoA (R00238, EC 2.3.1.16, 2.3.1.9). Catalysed by acetyl-CoA C-acetyltransferase: SCE1572_44230, SCE1572_41455; acetyl-CoA acyltransferase: fadI, SCE1572_43690.
* Acetyl-CoA + Acetoacetyl-CoA => (S)-3-Hydroxy-3-methylglutaryl-CoA. (S)-3-Hydroxy-3-methylglutaryl-CoA + CoA <=> Acetyl-CoA + H2O + Acetoacetyl-CoA (R01978, EC 2.3.3.10). Catalysed by hydroxymethylglutaryl-CoA synthase: SCE1572_37875.
* 2-Methylpropanoyl-CoA => 2-Methylprop-2-enoyl-CoA. 2-Methylpropanoyl-CoA + Acceptor <=> 2-Methylprop-2-enoyl-CoA + Reduced acceptor (R02661, EC 1.3.8.7). Catalysed by acyl-CoA dehydrogenase: SCE1572_17460, SCE1572_12180, SCE1572_29495.
* 2-Methylprop-2-enoyl-CoA => (S)-3-Hydroxyisobutyryl-CoA. 2-Methylprop-2-enoyl-CoA + H2O <=> (S)-3-Hydroxyisobutyryl-CoA (R04224, EC 4.2.1.17). Catalysed by 3-hydroxyacyl-CoA dehydrogenase / enoyl-CoA hydratase / 3-hydroxybutyryl-CoA epimerase: fadJ.
* (S)-Methylmalonate semialdehyde => Methylmalonate. (S)-Methylmalonate semialdehyde + NAD+ + H2O <=> Methylmalonate + NADH + H+ (R03869, EC 1.2.1.3). Catalysed by aldehyde dehydrogenase (NAD+): SCE1572_30430.
* Methylmalonate => (R)-Methylmalonyl-CoA. Methylmalonate + CoA + ATP <=> (R)-Methylmalonyl-CoA + AMP + Diphosphate (R03383, EC 6.2.1.-). Catalysed by malonyl-CoA/methylmalonyl-CoA synthetase: SCE1572_44155.
* 3-Methylcrotonyl-CoA <=> 3-Hydroxyisovaleryl-CoA. 3-Hydroxyisovaleryl-CoA <=> 3-Methylcrotonyl-CoA + H2O (R04137, EC 4.2.1.17). Catalysed by 3-hydroxyacyl-CoA dehydrogenase / enoyl-CoA hydratase / 3-hydroxybutyryl-CoA epimerase: fadJ.
* Acetoacetate <=> Acetoacetyl-CoA. Succinyl-CoA + Acetoacetate <=> Succinate + Acetoacetyl-CoA (R00410, EC 2.8.3.5). Catalysed by 3-oxoacid CoA-transferase subunit A: SCE1572_34365; 3-oxoacid CoA-transferase subunit B: SCE1572_34370.
* L-Valine <=> 3-Methyl-2-oxobutanoic acid. L-Valine + 2-Oxoglutarate <=> 3-Methyl-2-oxobutanoic acid + L-Glutamate (R01214, EC 2.6.1.42). Catalysed by branched-chain amino acid aminotransferase: SCE1572_02170, SCE1572_01645, SCE1572_35750.
* 2-Methyl-3-oxopropanoate => Propanoyl-CoA. 2-Methyl-3-oxopropanoate + CoA + NAD+ <=> Propanoyl-CoA + CO2 + NADH + H+ (R00922, EC 1.2.1.27). Catalysed by malonate-semialdehyde dehydrogenase (acetylating) / methylmalonate-semialdehyde dehydrogenase: SCE1572_24545, SCE1572_37920.
* L-Isoleucine <=> (S)-3-Methyl-2-oxopentanoic acid. L-Isoleucine + 2-Oxoglutarate <=> (S)-3-Methyl-2-oxopentanoic acid + L-Glutamate (R02199, EC 2.6.1.42). Catalysed by branched-chain amino acid aminotransferase: SCE1572_02170, SCE1572_01645, SCE1572_35750.
* L-3-Aminoisobutanoate <=> (S)-Methylmalonate semialdehyde. L-3-Aminoisobutanoate + 2-Oxoglutarate <=> (S)-Methylmalonate semialdehyde + L-Glutamate (R04188, EC 2.6.1.22). Catalysed by 4-aminobutyrate aminotransferase / (S)-3-amino-2-methylpropionate transaminase / 5-aminovalerate transaminase: SCE1572_46565; 4-aminobutyrate aminotransferase / (S)-3-amino-2-methylpropionate transaminase: SCE1572_51880, SCE1572_51845.

The pathway described above: Valine, leucine and isoleucine degradation - Sorangium cellulosum So0157-2
KEGG pathway scu00280
Class: Metabolism > Amino acid metabolism
